A KEGG organism pathway
Organism: Aeromonas encheleia (Prokaryotes > Bacteria > other Gammaproteobacteria > Aeromonas)
Derived from the reference map by orthology, which does not show that the pathway is active here.

## Reactions
- L-Aspartate => L-Asparagine. ATP + L-Aspartate + Ammonia <=> AMP + Diphosphate + L-Asparagine (R00483, EC 6.3.1.1). Catalysed by aspartate--ammonia ligase: asnA (NCTC12917_00206).
- L-Asparagine => L-Aspartate. L-Asparagine + H2O <=> L-Aspartate + Ammonia (R00485, EC 3.5.1.1). Catalysed by L-asparaginase: ansA (NCTC12917_00969), ansB (NCTC12917_03733).
- 3-Cyano-L-alanine => gamma-Glutamyl-beta-cyanoalanine. 3-Cyano-L-alanine + L-Glutamate <=> gamma-Glutamyl-beta-cyanoalanine + H2O (R03970, EC 2.3.2.2). Catalysed by gamma-glutamyltranspeptidase / glutathione hydrolase: ggt (NCTC12917_03057).
- 3-Aminopropiononitrile => gamma-Glutamyl-beta-aminopropiononitrile. 3-Aminopropiononitrile + L-Glutamate <=> gamma-Glutamyl-beta-aminopropiononitrile + H2O (R03971, EC 2.3.2.2). Catalysed by gamma-glutamyltranspeptidase / glutathione hydrolase: ggt.
- Dhurrin => (S)-4-Hydroxymandelonitrile. Dhurrin + H2O <=> (S)-4-Hydroxymandelonitrile + beta-D-Glucose (R10035, EC 3.2.1.21). Catalysed by beta-glucosidase: bglB_1 (NCTC12917_01588), bglX (NCTC12917_01965), bglB_2 (NCTC12917_02522).
- Glycine <=> L-Serine. 5,10-Methylenetetrahydrofolate + Glycine + H2O <=> Tetrahydrofolate + L-Serine (R00945, EC 2.1.2.1). Catalysed by glycine hydroxymethyltransferase: glyA (NCTC12917_00995).
- Prunasin => Mandelonitrile. Prunasin + H2O <=> Mandelonitrile + D-Glucose (R02558, EC 3.2.1.21). Catalysed by beta-glucosidase: bglB_1, bglX, bglB_2.
- Amygdalin => Prunasin. Prunasin + D-Glucose <=> Amygdalin + H2O (R02985, EC 3.2.1.21). Catalysed by beta-glucosidase: bglB_1, bglX, bglB_2.
- Lotaustralin => (2R)-2-Hydroxy-2-methylbutanenitrile. Lotaustralin + H2O <=> (2R)-2-Hydroxy-2-methylbutanenitrile + beta-D-Glucose (R10039, EC 3.2.1.21). Catalysed by beta-glucosidase: bglB_1, bglX, bglB_2.
- Linamarin => Acetone cyanohydrin. Linamarin + H2O <=> Acetone cyanohydrin + beta-D-Glucose (R10040, EC 3.2.1.21). Catalysed by beta-glucosidase: bglB_1, bglX, bglB_2.

The pathway described above: Cyanoamino acid metabolism - Aeromonas encheleia
KEGG pathway ael00460
Class: Metabolism > Metabolism of other amino acids
